Organism: Marchantia polymorpha
Source: MapMan bin assignment (PLAZA 5.0)

Component (1):
Mapoly0107s0034

Key scaffold component (2):
Mapoly0629s0001, Mapoly0007s0276

Associated component SAP18 (1):
Mapoly0086s0082

Associated component SAP30 (1):
Mapoly0076s0044

Associated component HDC1/Rxt3 (2):
Mapoly0024s0027, Mapoly0050s0019

MapMan bin: Chromatin organisation > post-translational histone modification > histone deacetylation > HD1 histone deacetylase family > class-I histone deacetylase activities > SNL-HDA19 histone deacetylase complex
Identifier: 12.3.2.1.1.2
Parent bin: Chromatin organisation > post-translational histone modification > histone deacetylation > HD1 histone deacetylase family > class-I histone deacetylase activities
Child terms with annotated genes: Chromatin organisation > post-translational histone modification > histone deacetylation > HD1 histone deacetylase family > class-I histone deacetylase activities > SNL-HDA19 histone deacetylase complex > deacetylase component HDA19 (1); Chromatin organisation > post-translational histone modification > histone deacetylation > HD1 histone deacetylase family > class-I histone deacetylase activities > SNL-HDA19 histone deacetylase complex > key scaffold component SNL (2); Chromatin organisation > post-translational histone modification > histone deacetylation > HD1 histone deacetylase family > class-I histone deacetylase activities > SNL-HDA19 histone deacetylase complex > associated component SAP18 (1); Chromatin organisation > post-translational histone modification > histone deacetylation > HD1 histone deacetylase family > class-I histone deacetylase activities > SNL-HDA19 histone deacetylase complex > associated component SAP30 (1); Chromatin organisation > post-translational histone modification > histone deacetylation > HD1 histone deacetylase family > class-I histone deacetylase activities > SNL-HDA19 histone deacetylase complex > associated component HDC1/Rxt3 (2)
